# Bifidobacterium longum subsp. longum BP

Carbohydrate-active enzymes of this genome, by CAZy family (locus or protein name [GenBank protein]).
Taxonomy ID: 1679
Lineage: cellular organisms; Bacteria; Bacillati; Actinomycetota; Actinomycetes; Bifidobacteriales; Bifidobacteriaceae; Bifidobacterium; Bifidobacterium longum
Glycoside Hydrolases (GH) in 63 proteins; GlycosylTransferases (GT) in 25 proteins; Carbohydrate Esterases (CE) in 2 proteins; Carbohydrate-Binding Modules (CBM) in 10 proteins

GH2
  G8B16_06980 (fragment) [UNL63800.1]
  G8B16_02305 [UNL63039.1]
GH3
  G8B16_06680 [UNL63748.1]
  G8B16_02250 (fragment) [UNL63028.1]
  G8B16_02225 [UNL63024.1]
  G8B16_03260 (fragment) [UNL64343.1]
GH5
  G8B16_02245 [UNL63027.1]
GH13
  G8B16_03470 [UNL63243.1]
  G8B16_09505 [UNL64231.1]
  G8B16_09475 [UNL64225.1]
  G8B16_01030 [UNL64318.1]
  G8B16_03480 [UNL64348.1]
  G8B16_06060 [UNL64402.1]
  G8B16_09455 (fragment) [UNL64221.1]
  G8B16_08450 [UNL64060.1]
  G8B16_09460 (fragment) [UNL64222.1]
GH20
  G8B16_02785 [UNL63123.1]
GH25
  G8B16_00300 [UNL62684.1]
GH27
  G8B16_00220 (fragment) [UNL64305.1]
GH30
  G8B16_02220 (fragment) [UNL63023.1]
GH30+CBM13
  G8B16_00125 [UNL62657.1]
GH31
  G8B16_02795 [UNL63124.1]
  G8B16_09515 (fragment) [UNL64232.1]
  G8B16_09440 [UNL64218.1]
GH32
  G8B16_03045 [UNL63167.1]
GH36
  G8B16_03410 [UNL63233.1]
  G8B16_03475 [UNL63244.1]
GH42
  G8B16_07895 [UNL63966.1]
  G8B16_07450 [UNL63883.1]
GH43
  G8B16_00065 [UNL62647.1]
  G8B16_08620 [UNL64091.1]
  G8B16_00130 [UNL62658.1]
  G8B16_00070 [UNL62648.1]
  G8B16_00060 [UNL62646.1]
GH43+CBM22+CBM91
  G8B16_01085 [UNL64321.1]
GH43+GH43
  G8B16_00080 [UNL62649.1]
  G8B16_00075 [UNL64302.1]
GH51
  G8B16_07295 [UNL64421.1]
  G8B16_01460 [UNL62885.1]
  G8B16_07440 [UNL63881.1]
  G8B16_09525 [UNL64234.1]
GH53
  G8B16_07880 (fragment) [UNL63963.1]
GH77
  4-α-glucanotransferase (Bl4αGT; G8B16_09465;MalQ) [UNL64223.1]
  G8B16_01255 (MalQ) [UNL62846.1]
GH101+CBM32
  G8B16_09170 [UNL64174.1]
GH112
  G8B16_01600 (GnpA) [UNL62911.1]
GH121
  G8B16_08625 [UNL64092.1]
GH127
  G8B16_08630 (Hypba1) [UNL64093.1]
  G8B16_00205 [UNL62670.1]
GH129
  G8B16_05665 [UNL63572.1]
GH136
  G8B16_02210 [UNL63021.1]
GH146
  G8B16_00090 [UNL62651.1]
  G8B16_09590 [UNL64246.1]
GH172
  G8B16_07360 [UNL63867.1]
  G8B16_03450 [UNL64346.1]
GH184
  G8B16_05990 [UNL63630.1]
GHnc
  G8B16_03240 [UNL63204.1]
  G8B16_07750 [UNL63940.1]
  G8B16_09860 [UNL64286.1]
GT2
  G8B16_07805 [UNL63949.1]
  G8B16_07820 [UNL63952.1]
  G8B16_00710 [UNL62756.1]
  G8B16_01790 [UNL62944.1]
  G8B16_01800 [UNL62946.1]
  G8B16_03310 [UNL63216.1]
  G8B16_08710 [UNL64106.1]
  G8B16_00285 (fragment) [UNL64307.1]
  G8B16_00735 [UNL62760.1]
  G8B16_00290 [UNL64308.1]
  G8B16_02720 [UNL63111.1]
  G8B16_00720 [UNL62758.1]
GT4
  G8B16_07115 [UNL63824.1]
  G8B16_05655 (GlgA) [UNL63570.1]
  G8B16_07835 [UNL63955.1]
  G8B16_07830 [UNL63954.1]
GT28
  G8B16_00575 [UNL62731.1]
GT35
  G8B16_09800 [UNL64279.1]
GT51
  G8B16_07695 [UNL63929.1]
  G8B16_09270 [UNL64459.1]
GT119
  G8B16_00580 (FtsW) [UNL62732.1]
  G8B16_09750 [UNL64269.1]
GTnc
  G8B16_07825 [UNL63953.1]
  G8B16_00715 [UNL62757.1]
  G8B16_06570 [UNL63730.1]
CE9
  G8B16_00505 [UNL62718.1]
CEnc
  G8B16_03105 [UNL63178.1]
CBM22+GH43+CBM6
  G8B16_01080 [UNL64320.1]
CBM48+GH13
  G8B16_01270 (GlgX) [UNL62849.1]
  G8B16_06440 (GlgX) [UNL64407.1]
  G8B16_06530 (GlgB) [UNL63723.1]
CBM50
  G8B16_00640 [UNL64312.1]